Protein modification > lipidation > glycophosphatidylinositol (GPI) anchor addition > GPI pre-assembly > phosphoethanolamine transferase-I (PIG-N)
Lactuca sativa, MapMan bin assignment (PLAZA 5.0)

Identifier: 18.3.4.1.6
Parent bin: Protein modification > lipidation > glycophosphatidylinositol (GPI) anchor addition > GPI pre-assembly

Genes assigned to this bin (1):
- Lsat_1_v5_gn_4_181101
